Gut microbiome atlas model msp_1039: genome-scale metabolic model of unclassified Ruminococcaceae (metagenomic species pangenome msp_1039)
An automatically built model of a metagenomic species pangenome from the Human Gut Microbiome Atlas. It has no gene rules.

The model has 1184 reactions, 1196 metabolites and 0 genes. Metabolites by compartment: cytosol 1053, boundary 142, extracellularC 1.
The model file names no subsystems; reactions are grouped by the subsystem or pathway that their identifiers have in BiGG, VMH, KEGG or MetaCyc, so a group may be only a fragment of its pathway.

Subsystems (reactions, genes):
- Reactions with no subsystem: 294, 0
- Transport: 153, 0
- Exchange and demand reactions: 134, 0
- Purine metabolism: 39, 0
- Fatty acid biosynthesis: 33, 0
- Pyrimidine metabolism: 27, 0
- Glycolysis / Gluconeogenesis: 22, 0
- Cysteine and methionine metabolism: 22, 0
- Starch and sucrose metabolism: 19, 0
- Arginine and proline metabolism: 19, 0
- Galactose metabolism: 18, 0
- Aminoacyl-tRNA biosynthesis: 16, 0
- Glycine, serine and threonine metabolism: 15, 0
- Amino sugar and nucleotide sugar metabolism: 14, 0
- Lysine biosynthesis: 13, 0
- Phenylalanine, tyrosine and tryptophan biosynthesis: 13, 0
- Alanine, aspartate and glutamate metabolism: 12, 0
- Pentose phosphate pathway: 12, 0
- Glycerolipid metabolism: 11, 0
- Terpenoid backbone biosynthesis: 11, 0
- Valine, leucine and isoleucine biosynthesis: 11, 0
- Drug metabolism - other enzymes: 11, 0
- Porphyrin and chlorophyll metabolism: 10, 0
- Nicotinate and nicotinamide metabolism: 10, 0
- One carbon pool by folate: 10, 0
- Pantothenate and CoA biosynthesis: 9, 0
- Pyruvate metabolism: 9, 0
- Glycerophospholipid metabolism: 9, 0
- Peptidoglycan biosynthesis: 9, 0
- Glyoxylate and dicarboxylate metabolism: 8, 0
- Thiamine metabolism: 8, 0
- Fructose and mannose metabolism: 8, 0
- Phenylalanine metabolism: 7, 0
- Citrate cycle (TCA cycle): 7, 0
- Butanoate metabolism: 7, 0
- Folate biosynthesis: 6, 0
- Propanoate metabolism: 6, 0
- Sphingolipid metabolism: 6, 0
- Histidine metabolism: 6, 0
- Methane metabolism: 5, 0
- Vitamin B6 metabolism: 5, 0
- Pentose and glucuronate interconversions: 5, 0
- Glutathione metabolism: 5, 0
- Tryptophan metabolism: 5, 0
- Steroid hormone biosynthesis: 5, 0
- Chloroalkane and chloroalkene degradation: 5, 0
- Streptomycin biosynthesis: 4, 0
- Ubiquinone and other terpenoid-quinone biosynthesis: 4, 0
- Selenocompound metabolism: 4, 0
- Primary bile acid biosynthesis: 4, 0
- Nitrogen metabolism: 3, 0
- Riboflavin metabolism: 3, 0
- D-Glutamine and D-glutamate metabolism: 3, 0
- Lysine degradation: 3, 0
- Sulfur metabolism: 3, 0
- Nitrotoluene degradation: 3, 0
- Taurine and hypotaurine metabolism: 2, 0
- D-Alanine metabolism: 2, 0
- Synthesis and degradation of ketone bodies: 2, 0
- Carbon fixation in photosynthetic organisms: 2, 0
- Valine, leucine and isoleucine degradation: 2, 0
- Cyanoamino acid metabolism: 2, 0
- Tyrosine metabolism: 2, 0
- Inositol phosphate metabolism: 2, 0
- Ascorbate and aldarate metabolism: 2, 0
- Phenylpropanoid biosynthesis: 2, 0
- Naphthalene degradation: 2, 0
- Fatty Acid Degradation: 2, 0
- Ether lipid metabolism: 2, 0
- (aminomethyl)phosphonate degradation: 1, 0
- superoxide radicals degradation: 1, 0
- glucose and glucose-1-phosphate degradation: 1, 0
- superpathway of chorismate metabolism: 1, 0
- S-methyl-5-thio-alpha-D-ribose 1-phosphate degradation II: 1, 0
- sorbitol biosynthesis II: 1, 0
- beta-Alanine metabolism: 1, 0
- beta-alanine biosynthesis II: 1, 0
- choline-O-sulfate degradation: 1, 0
- succinoglycan biosynthesis: 1, 0
- sedoheptulose bisphosphate bypass: 1, 0
- L-lysine biosynthesis I: 1, 0
- Aminobenzoate degradation: 1, 0
- Lipopolysaccharide biosynthesis: 1, 0
- Benzoate degradation: 1, 0
- superpathway of seleno-compound metabolism: 1, 0
- D-Arginine and D-ornithine metabolism: 1, 0
- lactose degradation II: 1, 0
- Caprolactam degradation: 1, 0
- Butirosin and neomycin biosynthesis: 1, 0
- Limonene and pinene degradation: 1, 0
- Biosynthesis of ansamycins: 1, 0
- Glycosphingolipid biosynthesis - ganglio series: 1, 0
- Penicillin and cephalosporin biosynthesis: 1, 0
- UREA CYCLE: 1, 0
- Biosynthesis of unsaturated fatty acids: 1, 0
- superpathway of fatty acid biosynthesis II (plant): 1, 0
- superpathway of branched chain amino acid biosynthesis: 1, 0
- spermine and spermidine degradation I: 1, 0
- superpathway of phospholipid biosynthesis I (bacteria): 1, 0
- Flavone and flavonol biosynthesis: 1, 0
- Drug metabolism - cytochrome P450: 1, 0
- Phosphonate and phosphinate metabolism: 1, 0
- ATP biosynthesis: 1, 0
- L-leucine degradation I: 1, 0

Biomass reaction Biomass_Bacteria: 54.613 H2O + 59.98 ATP + 0.001787 NAD + 4.5e-05 NADH + 0.000335 NADPH + 0.000112 NADP + 0.000168 CoA + 0.01128 NH3 + 0.000223 FAD + 0.000223 Pyridoxal phosphate + 0.000223 S-Adenosyl-L-methionine + 0.000279 Acetyl-CoA + 0.2557 L-Glutamate + 0.000223 Heme + 0.003008 Mn2+ + 0.5953 Glycine + 0.003008 Zn2+ + 0.4991 L-Alanine + 0.2091 GTP + 0.3334 L-Lysine + 0.2342 L-Aspartate + 0.000223 GSH + 0.00376 Sulfate + 0.2874 L-Arginine + 0.1298 CTP + 0.2557 L-Glutamine + 0.2097 L-Serine + 0.000223 TPP + 0.003008 Cu2+ + 0.1493 L-Methionine + 0.1401 UTP + 0.004512 Ca2+ + 0.05523 L-Tryptophan + 0.18 L-Phenylalanine + 0.134 L-Tyrosine + 3.1e-05 Malonyl-CoA + 9.8e-05 Succinyl-CoA + 0.08899 L-Cysteine + 0.000223 Tetrahydrofolate + 0.004512 Cl- + 0.4378 L-Leucine + 0.02481 dATP + 0.03327 Putrescine + 0.0921 L-Histidine + 0.000223 5-10-Methylenetetrahydrofolate + 0.2148 L-Proline + 0.2342 L-Asparagine + 0.003008 Co2+ + 0.4119 L-Valine + 0.2465 L-Threonine + 0.000223 10-Formyltetrahydrofolate + 0.000223 Chorismate + 0.000223 Riboflavin + 0.02561 dGTP + 0.007519 Mg + 0.006744 Spermidine + 0.2823 L-Isoleucine + 0.000223 5-Methyltetrahydrofolate + 0.02561 dCTP + 0.02481 TTP + 0.000223 Siroheme + 5.5e-05 Bactoprenyl diphosphate + 0.006767 Fe2+ + 0.006767 fe3 + 0.001345 two linked disacharide tripeptide murein units (uncrosslinked, middle of chain) + 0.000605 two disacharide linked murein units, tripeptide crosslinked tetrapeptide (A2pm->D-ala) (middle of chain) + 0.005381 two linked disacharide tetrapeptide murein units (uncrosslinked, middle of chain) + 0.005448 two disacharide linked murein units, tetrapeptide corsslinked tetrapeptide (A2pm->D-ala) (middle of chain) + 0.000673 three disacharide linked murein units (tetrapeptide crosslinked tetrapeptide (A2pm->D-ala) & tetrapeptide corsslinked tetrapeptide (A2pm->D-ala)) (middle of chain) => 59.81 ADP + 58.8062 Phosphate + 0.7498 PPi + 59.81 H+ + Biomass